FAD biosynthesis in Tepidimicrobium xylanilyticum

Class: Cofactor biosynthesis. Proteins placed by automatic annotation (unreviewed entries).

Sub-pathway: FAD from FMN
Step 1 of 1: FAD synthase (EC 2.7.7.2); riboflavin kinase (EC 2.7.1.26). Genes: SAMN05660923_01573 (A0A1H2YAK7)
  FMN + ATP + H(+) = FAD + diphosphate [RHEA:17237]
  riboflavin + ATP = FMN + ADP + H(+) [RHEA:14357]
